3-deoxy-D-manno-octulosonate biosynthesis in Pseudobdellovibrio exovorus JSS

Class: Carbohydrate biosynthesis. Proteins placed by automatic annotation (unreviewed entries).

Sub-pathway: 3-deoxy-D-manno-octulosonate from D-ribulose 5-phosphate
Step 2 of 3: 3-deoxy-8-phosphooctulonate synthase (EC 2.5.1.55). Genes: A11Q_1880 (M4VDI8)
  D-arabinose 5-phosphate + phosphoenolpyruvate + H2O = 3-deoxy-alpha-D-manno-2-octulosonate-8-phosphate + phosphate [RHEA:14053]
